EMBL GEMs Gordonia neofelifaecis NRRL B 59395: Membrane bioenergetics
Organism: Gordonia neofelifaecis NRRL B 59395
3 reactions and 2 genes.
The model file names no subsystems; reactions are grouped by the subsystem or pathway that their identifiers have in BiGG, VMH, KEGG or MetaCyc, so a group may be only a fragment of its pathway.

1. FMN reductase  NADPH dependent (FMNRy)
   FMN + H+ + NADPH => NADP+ + Flavin mononucleotide reduced  (cytosol)

2. Menauinol oxidase  72 protons (CYTB_B3)
   4 H+ [cytosol] + 0.5 O2 [cytosol] + Menaquinol 7 [cytosol] => H2O [cytosol] + 4 H+ [extracellular space] + Menaquinone 7 [cytosol]

3. NADH dehydrogenase  Menaquinone 7  no proton (NADH4)
   H+ + NADH + Menaquinone 7 => NAD+ + Menaquinol 7  (cytosol)
   Genes: WP_009680890.1 or WP_040517275.1

Genes: WP_009680890.1, WP_040517275.1